# Tryptophan metabolism - Megalopta genalis
KEGG pathway mgen00380
Organism: Megalopta genalis (Eukaryotes > Animals > Insects > Hymenoptera)
Derived from the reference map by orthology, which does not show that the pathway is active here.
Class: Metabolism > Amino acid metabolism

## Melatonin biosynthesis, animals, tryptophan => serotonin => melatonin (module M00037, partly present)
1. L-Tryptophan => 5-Hydroxy-L-tryptophan. Tetrahydrobiopterin + L-Tryptophan + Oxygen <=> 5-Hydroxy-L-tryptophan + Dihydrobiopterin + H2O (R01814, EC 1.14.16.4). Catalysed by tryptophan 5-monooxygenase: Trhn (117223613).
2. 5-Hydroxy-L-tryptophan => Serotonin. 5-Hydroxy-L-tryptophan <=> Serotonin + CO2 (R02701, EC 4.1.1.28). Catalysed by aromatic-L-amino-acid/L-tryptophan decarboxylase: 117223241.
3. Serotonin => N-Acetylserotonin. Reaction R02911. No gene is listed for this step.
4. N-Acetylserotonin => Melatonin. Reaction R03130. No gene is listed for this step.

## Further reactions
- L-Tryptophan => L-Formylkynurenine. L-Tryptophan + Oxygen <=> L-Formylkynurenine (R00678, EC 1.13.11.11). Catalysed by tryptophan 2,3-dioxygenase: vermilion (117218932).
- L-Formylkynurenine => L-Kynurenine. L-Formylkynurenine + H2O <=> Formate + L-Kynurenine (R01959, EC 3.5.1.9). Catalysed by arylformamidase: KFase (117222705).
- L-Kynurenine => 3-Hydroxy-L-kynurenine. L-Kynurenine + Oxygen + NADPH + H+ <=> 3-Hydroxy-L-kynurenine + NADP+ + H2O (R01960, EC 1.14.13.9). Catalysed by kynurenine 3-monooxygenase: cn (117222274).
- L-Tryptophan => Tryptamine. L-Tryptophan <=> Tryptamine + CO2 (R00685, EC 4.1.1.105, 4.1.1.28). Catalysed by aromatic-L-amino-acid/L-tryptophan decarboxylase: 117223241.
- 3-Hydroxyanthranilate => Cinnavalininate. 2 3-Hydroxyanthranilate + 4 Oxygen <=> Cinnavalininate + 2 Superoxide + 2 Hydrogen peroxide + 2 H+ (R02670, EC 1.11.1.6). Catalysed by catalase: Cat (117224732).
- Indole-3-acetaldehyde => Indole-3-acetate. Indole-3-acetaldehyde + NAD+ + H2O <=> Indole-3-acetate + NADH + H+ (R02678, EC 1.2.1.3). Catalysed by aldehyde dehydrogenase (NAD+): Aldh (117221988), 117223974; aldehyde dehydrogenase family 7 member A1: Aldh7A1 (117223838).
- Formylanthranilate => Anthranilate. Formylanthranilate + H2O <=> Formate + Anthranilate (R00988, EC 3.5.1.9). Catalysed by arylformamidase: KFase.
- L-Kynurenine => 4-(2-Aminophenyl)-2,4-dioxobutanoate. L-Kynurenine + 2-Oxoglutarate <=> 4-(2-Aminophenyl)-2,4-dioxobutanoate + L-Glutamate (R01956, EC 2.6.1.7). Catalysed by kynurenine---oxoglutarate transaminase / cysteine-S-conjugate beta-lyase / glutamine---phenylpyruvate transaminase: Kyat (117217974); kynurenine/2-aminoadipate aminotransferase: 117219215.
- 3-Hydroxy-L-kynurenine => 4-(2-Amino-3-hydroxyphenyl)-2,4-dioxobutanoate. 3-Hydroxy-L-kynurenine + 2-Oxoglutarate <=> 4-(2-Amino-3-hydroxyphenyl)-2,4-dioxobutanoate + L-Glutamate (R04171, EC 2.6.1.7). Catalysed by kynurenine---oxoglutarate transaminase / cysteine-S-conjugate beta-lyase / glutamine---phenylpyruvate transaminase: Kyat; kynurenine/2-aminoadipate aminotransferase: 117219215.
- 2-Oxoadipate => Glutaryl-CoA. 2-Oxoadipate + CoA + NAD+ <=> Glutaryl-CoA + CO2 + NADH + H+ (R01933, EC 1.2.1.-). Catalysed by dihydrolipoyl dehydrogenase: 117225797; 2-oxoglutarate dehydrogenase E2 component (dihydrolipoamide succinyltransferase): 117221377; 2-oxoadipate dehydrogenase E1 component: 117223329.
- Glutaryl-CoA => Crotonoyl-CoA. Glutaryl-CoA + Electron-transferring flavoprotein <=> Crotonoyl-CoA + Reduced electron-transferring flavoprotein + CO2 (R02488, EC 1.3.8.6). Catalysed by glutaryl-CoA dehydrogenase: 117229818.
- Crotonoyl-CoA => (S)-3-Hydroxybutanoyl-CoA. (S)-3-Hydroxybutanoyl-CoA <=> Crotonoyl-CoA + H2O (R03026, EC 4.2.1.17). Catalysed by enoyl-CoA hydratase: Echs1 (117220912); enoyl-CoA hydratase / long-chain 3-hydroxyacyl-CoA dehydrogenase: Mtpalpha (117229783).
- Acetoacetyl-CoA => Acetyl-CoA. 2 Acetyl-CoA <=> CoA + Acetoacetyl-CoA (R00238, EC 2.3.1.9). Catalysed by acetyl-CoA C-acetyltransferase: Acat1 (117229076).
- 5-Hydroxy-N-formylkynurenine => 5-Hydroxykynurenine. 5-Hydroxy-N-formylkynurenine + H2O <=> 5-Hydroxykynurenine + Formate (R04911, EC 3.5.1.9). Catalysed by arylformamidase: KFase.
- 5-Hydroxykynurenine => 5-Hydroxykynurenamine. 5-Hydroxykynurenamine + CO2 <=> 5-Hydroxykynurenine (R04909, EC 4.1.1.28). Catalysed by aromatic-L-amino-acid/L-tryptophan decarboxylase: 117223241.
- 5-Hydroxyindoleacetaldehyde => 5-Hydroxyindoleacetate. 5-Hydroxyindoleacetaldehyde + NAD+ + H2O <=> 5-Hydroxyindoleacetate + H+ + NADH (R04903, EC 1.2.1.3). Catalysed by aldehyde dehydrogenase (NAD+): Aldh, 117223974; aldehyde dehydrogenase family 7 member A1: Aldh7A1.
